A KEGG organism pathway
Organism: Lactobacillus paragasseri (Prokaryotes > Bacteria > Bacilli > Lactobacillus)
The steps and any description are KEGG's general ones. This genome's genes are matched to them by orthology.

Reactions
2-Hydroxymuconate <=> gamma-Oxalocrotonate (R03966, EC 5.3.2.6). Catalysed by 4-oxalocrotonate tautomerase: xynH (LpgJCM5343_06940).
2-Carboxy-2,5-dihydro-5-oxofuran-2-acetate <=> 2-Oxo-2,3-dihydrofuran-5-acetate. 2-Carboxy-2,5-dihydro-5-oxofuran-2-acetate <=> 2-Oxo-2,3-dihydrofuran-5-acetate + CO2 (R03470, EC 4.1.1.44). Catalysed by 4-carboxymuconolactone decarboxylase: pcaC (LpgJCM5343_15360).
Acetoacetyl-CoA => Acetyl-CoA. 2 Acetyl-CoA <=> CoA + Acetoacetyl-CoA (R00238, EC 2.3.1.9). Catalysed by acetyl-CoA C-acetyltransferase: atoB (LpgJCM5343_13720).

Name of this pathway: Benzoate degradation - Lactobacillus paragasseri
KEGG pathway lpw00362
Class: Metabolism > Xenobiotics biodegradation and metabolism
